Glycine and Serine Metabolism in Sphaerochaeta pleomorpha str Grapes
Subsystem of EMBL GEMs Sphaerochaeta pleomorpha str Grapes, a genome-scale metabolic model of Sphaerochaeta pleomorpha str Grapes. It holds 9 reactions and 8 genes.
The model file names no subsystems; reactions are grouped by the subsystem or pathway that their identifiers have in BiGG, VMH, KEGG or MetaCyc, so a group may be only a fragment of its pathway.

1. D-serine dehydrogenase
   Nicotinamide adenine dinucleotide phosphate + D-Serine <=> 2-Aminomalonate semialdehyde + H+ + Nicotinamide adenine dinucleotide phosphate - reduced  (cytosol)

2. L-serine dehydrogenase, EC 1.1.1.276
   Nicotinamide adenine dinucleotide phosphate + L-Serine <=> 2-Aminomalonate semialdehyde + H+ + Nicotinamide adenine dinucleotide phosphate - reduced  (cytosol)

3. Glycerate kinase, EC 2.7.1.31
   ATP + (R)-Glycerate => D-Glycerate 2-phosphate + ADP + H+  (cytosol)
   Genes: WP_014271682.1

4. Phosphoglycerate dehydrogenase, EC 1.1.1.95
   3-Phospho-D-glycerate + Nicotinamide adenine dinucleotide => 3-Phosphohydroxypyruvate + H+ + Nicotinamide adenine dinucleotide - reduced  (cytosol)
   Genes: WP_014268839.1 or WP_014271716.1

5. Phosphoserine transaminase, EC 2.6.1.52
   3-Phosphohydroxypyruvate + L-Glutamate => 2-Oxoglutarate + O-Phospho-L-serine  (cytosol)
   Genes: WP_014268840.1

6. Phosphoserine phosphatase (L-serine), EC 3.1.3.3
   H2O + O-Phospho-L-serine => Phosphate + L-Serine  (cytosol)
   Genes: WP_014269353.1

7. Glycine hydroxymethyltransferase, reversible, EC 2.1.2.1
   L-Serine + 5,6,7,8-Tetrahydrofolate <=> Glycine + H2O + 5,10-Methylenetetrahydrofolate  (cytosol)
   Genes: WP_014271325.1

8. Glycine C-acetyltransferase, EC 2.3.1.37
   Acetyl-CoA + Glycine <=> L-2-Amino-3-oxobutanoate + Coenzyme A  (cytosol)
   Genes: WP_014271342.1

9. L-serine deaminase, EC 4.3.1.19
   L-Serine => Ammonium + Pyruvate  (cytosol)
   Genes: WP_014270516.1

Genes: WP_014271325.1, WP_014271342.1, WP_014271682.1, WP_014268839.1, WP_014271716.1, WP_014268840.1, WP_014269353.1, WP_014270516.1